# Olfactory transduction - Myotis lucifugus (little brown bat)
KEGG pathway mlf04740
Organism: Myotis lucifugus (little brown bat) (Eukaryotes > Animals > Mammals > Chiroptera)
Projected from a reference pathway through KEGG orthologs, so not all of it need apply to this organism.
Class: Organismal Systems > Sensory system

Within the compact cilia of the olfactory receptor neurons (ORNs) a cascade of enzymatic activity transduces the binding of an odorant molecule to a receptor into an electrical signal that can be transmitted to the brain. Odorant molecules bind to a receptor protein (R) coupled to an olfactory specific Gs-protein (G) and activate a type III adenylyl cyclase (AC), increasing intracellular cAMP levels. cAMP targets an olfactory-specific cyclic-nucleotide gated ion channel (CNG), allowing cations, particularly Na and Ca, to flow down their electrochemical gradients into the cell, depolarizing the ORN. Furthermore, the Ca entering the cell is able to activate a Ca-activated Cl channel, which would allow Cl to flow out of the cell, thus further increasing the depolarization. Elevated intracellular Ca causes adaptation by at least two different molecular steps: inhibition of the activity of adenylyl cyclase via CAMKII-dependent phosphorylation and down-regulation of the affinity of the CNG channel to cAMP.

[Interactions and regulation (reference wiring, genes placed by orthology)]
102417399 [OLFR] group (102417399 [OLFR], 102418036 [OLFR], 102418987 [OLFR], 102424754 [OLFR], 102427545 [OLFR], 102428904 [OLFR], 102430562 [OLFR], 102431204 [OLFR], 102431465 [OLFR], 102431595 [OLFR], 102431688 [OLFR], 102439339 [OLFR], 102440199 [OLFR], 102442376 [OLFR]) activates GNAL group (GNAL, GNB1, GNG7, GNG13).
GNAL group activates ADCY3.
ADCY3 activates 3',5'-Cyclic AMP.
3',5'-Cyclic AMP activates CNGA2/CNGA4/CNGB1.
Calcium cation activates ANO2.
Calcium cation activates NCALD by binding.
NCALD activates GUCY2D/102430842 [GUCY2D_E].
GUCY2D/102430842 [GUCY2D_E] activates 3',5'-Cyclic GMP.
3',5'-Cyclic GMP activates PRKG2 and CNGA3.
GRK2/102419138 [ADRBK]/102441969 [ADRBK] inhibits 102417399 [OLFR] group by phosphorylation.
3',5'-Cyclic AMP activates PRKACA/PRKACB.
PRKACA/PRKACB inhibits 102417399 [OLFR] group by phosphorylation.
ARRB2/ARRB1 inhibits 102417399 [OLFR] group by phosphorylation.
RGS2 inhibits ADCY3.
3',5'-Cyclic GMP activates PDE2A.
Calcium cation activates CALML4 group (CALML4, CALM2, CALM1, 102417912 [CALM], 102419493 [CALM], 102419808 [CALM], 102440407 [CALM], 102443136 [CALM]) by binding.
CALML4 group inhibits CNGA2/CNGA4/CNGB1.
CALML4 group activates CAMK2G/CAMK2A/102428043 [CAMK2] and PDE1A/PDE1C/PDE1B.
CAMK2G/CAMK2A/102428043 [CAMK2] inhibits ADCY3 by phosphorylation.

[Genes]
102419138: beta-adrenergic receptor kinase 2 [K00910; EC 2.7.11.15]
GRK2 (102432583): beta-adrenergic receptor kinase 1 [K00910; EC 2.7.11.15]
102441969: LOW QUALITY PROTEIN: beta-adrenergic receptor kinase 2 [K00910; EC 2.7.11.15]
102417912: calmodulin-A-like isoform X1 [K02183]
102419493: calmodulin-like protein 3 [K02183]
102419808: calmodulin-like protein 5 [K02183]
CALML4 (102426645): LOW QUALITY PROTEIN: calmodulin-like protein 4 [K02183]
CALM2 (102430787): calmodulin-2 isoform X1 [K02183]
CALM1 (102434863): calmodulin-1 [K02183]
102440407: calmodulin-like [K02183]
102443136: calmodulin-like [K02183]
102417399: olfactory receptor 1A1-like [K04257]
102418036: olfactory receptor 1S1-like [K04257]
102418987: olfactory receptor 9I1 [K04257]
102424754: olfactory receptor 9K2-like [K04257]
102427545: olfactory receptor 51F2 [K04257]
102428904: olfactory receptor 5T2-like [K04257]
102430562: olfactory receptor 13C7-like [K04257]
102431204: olfactory receptor 13C7-like [K04257]
102431465: olfactory receptor 2AG2 [K04257]
102431595: olfactory receptor 52A1 [K04257]
102431688: olfactory receptor 10AG1 [K04257]
102439339: olfactory receptor 51Q1-like [K04257]
102440199: olfactory receptor 56A3 [K04257]
102442376: olfactory receptor 52W1 [K04257]
PRKACA (102417960): LOW QUALITY PROTEIN: cAMP-dependent protein kinase catalytic subunit alpha [K04345; EC 2.7.11.11]
PRKACB (102437773): cAMP-dependent protein kinase catalytic subunit beta isoform X1 [K04345; EC 2.7.11.11]
ARRB2 (102420709): beta-arrestin-2 isoform X2 [K04439]
ARRB1 (102429952): beta-arrestin-1 isoform X1 [K04439]
CAMK2G (102427134): calcium/calmodulin-dependent protein kinase type II subunit gamma isoform X5 [K04515; EC 2.7.11.17]
102428043: LOW QUALITY PROTEIN: calcium/calmodulin-dependent protein kinase type II subunit delta-like [K04515; EC 2.7.11.17]
CAMK2A (102440347): calcium/calmodulin-dependent protein kinase type II subunit alpha isoform X1 [K04515; EC 2.7.11.17]
GNB1 (102420431): guanine nucleotide-binding protein G(I)/G(S)/G(T) subunit beta-1 [K04536]
GNG7 (102428001): guanine nucleotide-binding protein G(I)/G(S)/G(O) subunit gamma-7 [K04543]
GNG13 (102431853): guanine nucleotide-binding protein G(I)/G(S)/G(O) subunit gamma-13 [K04547]
GNAL (102428060): guanine nucleotide-binding protein G(olf) subunit alpha [K04633]
CNGA2 (102432198): cyclic nucleotide-gated olfactory channel [K04949]
CNGA3 (102423306): cyclic nucleotide-gated cation channel alpha-3 [K04950]
CNGA4 (102417302): cyclic nucleotide-gated cation channel alpha-4 [K04951]
CNGB1 (102416937): LOW QUALITY PROTEIN: cyclic nucleotide-gated cation channel beta-1 [K04952]
SLC8A1 (102417974): LOW QUALITY PROTEIN: sodium/calcium exchanger 1 [K05849]
SLC8A3 (102439868): sodium/calcium exchanger 3 [K05849]
ADCY3 (102442682): adenylate cyclase type 3 [K08043; EC 4.6.1.1]
102430842: LOW QUALITY PROTEIN: olfactory guanylyl cyclase GC-D-like [K12321; EC 4.6.1.2]
GUCY2D (102435067): LOW QUALITY PROTEIN: retinal guanylyl cyclase 1 [K12321; EC 4.6.1.2]
102428363: solute carrier family 24 (sodium/potassium/calcium exchanger), member 4 [K13752]
PDE1A (102427182): calcium/calmodulin-dependent 3',5'-cyclic nucleotide phosphodiesterase 1A [K13755; EC 3.1.4.17]
PDE1C (102431768): LOW QUALITY PROTEIN: calcium/calmodulin-dependent 3',5'-cyclic nucleotide phosphodiesterase 1C [K13755; EC 3.1.4.17]
PDE1B (102439889): LOW QUALITY PROTEIN: calcium/calmodulin-dependent 3',5'-cyclic nucleotide phosphodiesterase 1B [K13755; EC 3.1.4.17]
RGS2 (102441999): regulator of G-protein signaling 2 [K18154]
PDE2A (102437721): cGMP-dependent 3',5'-cyclic phosphodiesterase [K18283; EC 3.1.4.17]
PRKG2 (102423140): cGMP-dependent protein kinase 2 isoform X1 [K19477; EC 2.7.11.12]
ANO2 (102418512): anoctamin-2 [K19497]
NCALD (102419032): neurocalcin delta [K19695]
